CDP-diacylglycerol biosynthesis in Klenkia marina

Class: Phospholipid metabolism. Proteins placed by automatic annotation (unreviewed entries).

Sub-pathway: CDP-diacylglycerol from sn-glycerol 3-phosphate
Step 3 of 3: phosphatidate cytidylyltransferase (EC 2.7.7.41). Genes: SAMN03159343_2948 (A0A1G4YIG5)
  a 1,2-diacyl-sn-glycero-3-phosphate + CTP + H(+) = a CDP-1,2-diacyl-sn-glycerol + diphosphate [RHEA:16229]
